A KEGG organism pathway
Organism: Microcystis viridis (Prokaryotes > Bacteria > Cyanobacteriota > Microcystis)
Projected from a reference pathway through KEGG orthologs, so not all of it need apply to this organism.

[Reactions]
- L-Asparagine => L-Aspartate. L-Asparagine + H2O <=> L-Aspartate + Ammonia (R00485, EC 3.5.1.1). Catalysed by L-asparaginase: myaer102_40400; L-asparaginase / beta-aspartyl-peptidase: myaer102_50360.
- 3-Cyano-L-alanine => gamma-Glutamyl-beta-cyanoalanine. 3-Cyano-L-alanine + L-Glutamate <=> gamma-Glutamyl-beta-cyanoalanine + H2O (R03970, EC 2.3.2.2). Catalysed by gamma-glutamyltranspeptidase / glutathione hydrolase: ggt (myaer102_48540).
- 3-Aminopropiononitrile => gamma-Glutamyl-beta-aminopropiononitrile. 3-Aminopropiononitrile + L-Glutamate <=> gamma-Glutamyl-beta-aminopropiononitrile + H2O (R03971, EC 2.3.2.2). Catalysed by gamma-glutamyltranspeptidase / glutathione hydrolase: ggt.
- Dhurrin => (S)-4-Hydroxymandelonitrile. Dhurrin + H2O <=> (S)-4-Hydroxymandelonitrile + beta-D-Glucose (R10035, EC 3.2.1.21). Catalysed by beta-glucosidase: myaer102_44090.
- Glycine <=> L-Serine. 5,10-Methylenetetrahydrofolate + Glycine + H2O <=> Tetrahydrofolate + L-Serine (R00945, EC 2.1.2.1). Catalysed by glycine hydroxymethyltransferase: glyA (myaer102_13600).
- Prunasin => Mandelonitrile. Prunasin + H2O <=> Mandelonitrile + D-Glucose (R02558, EC 3.2.1.21). Catalysed by beta-glucosidase: myaer102_44090.
- Amygdalin => Prunasin. Prunasin + D-Glucose <=> Amygdalin + H2O (R02985, EC 3.2.1.21). Catalysed by beta-glucosidase: myaer102_44090.
- Lotaustralin => (2R)-2-Hydroxy-2-methylbutanenitrile. Lotaustralin + H2O <=> (2R)-2-Hydroxy-2-methylbutanenitrile + beta-D-Glucose (R10039, EC 3.2.1.21). Catalysed by beta-glucosidase: myaer102_44090.
- Linamarin => Acetone cyanohydrin. Linamarin + H2O <=> Acetone cyanohydrin + beta-D-Glucose (R10040, EC 3.2.1.21). Catalysed by beta-glucosidase: myaer102_44090.

Name of this pathway: Cyanoamino acid metabolism - Microcystis viridis
KEGG pathway mvz00460
Class: Metabolism > Metabolism of other amino acids
